Photosynthesis > photophosphorylation > photosystem II > PS-II complex > reaction center complex > component PsbI
Punica granatum, MapMan bin assignment (PLAZA 5.0)

Identifier: 1.1.1.2.1.6
Parent bin: Photosynthesis > photophosphorylation > photosystem II > PS-II complex > reaction center complex

Genes assigned to this bin (1):
- PGR111G0119
